MapMan bin: Protein homeostasis > ubiquitin-proteasome system > ubiquitin-fold protein conjugation > ubiquitin conjugation (ubiquitylation) > ubiquitin-ligase E3 activities > RING-domain E3 ligase activities > RING-H2-class ligase activities > BTL-subclass ligase
Species: Cucumis sativus L.
Database: MapMan bin assignment (PLAZA 5.0)
Identifier: 19.2.2.1.4.3.3.2
Parent bin: Protein homeostasis > ubiquitin-proteasome system > ubiquitin-fold protein conjugation > ubiquitin conjugation (ubiquitylation) > ubiquitin-ligase E3 activities > RING-domain E3 ligase activities > RING-H2-class ligase activities

Genes assigned to this bin (9):
CsaV3_1G007470 CsaV3_3G034750 CsaV3_3G040480 CsaV3_4G017600 CsaV3_4G027440 CsaV3_4G029180 CsaV3_5G008220 CsaV3_5G020690 CsaV3_6G016680
